One subsystem of AGORA2 Cardiobacterium hominis 612 ETAR 1001 5485 127101, a genome-scale metabolic model of Cardiobacterium hominis 612 ETAR 1001 5485 127101, version 2.01: 25 reactions and 24 genes.

- Ethanol + NAD+ <=> Acetaldehyde + H+ + NADH in the cytosol. alcohol dehydrogenase (ethanol) (EC 1.1.1.1, 1.1.1.71), encoded by ADB55_RS11605 or ADB55_RS10620. Rhea 25293; KEGG R00754; MetaNetX MNXR95725.
- D-Glycerate 2-phosphate <=> H2O + Phosphoenolpyruvate in the cytosol. Enolase (EC 4.2.1.11), encoded by ADB55_RS08425. Rhea 10167; KEGG R00658; MetaNetX MNXR97932.
- ADP + H+ + Phosphoenolpyruvate => ATP + Pyruvate in the cytosol. Pyruvate Kinase (EC 2.7.1.40), encoded by ADB55_RS07755. Rhea 18160; KEGG R00200; MetaNetX MNXR103371.
- L-lactate + NAD+ <=> H+ + NADH + Pyruvate in the cytosol. L-Lactate Dehydrogenase (EC 1.1.1.27), encoded by ADB55_RS07660 or ADB55_RS03995. Rhea 23447; KEGG R00703; MetaNetX MNXR101040.
- ATP + H2O + Pyruvate => AMP + 2 H+ + Phosphoenolpyruvate + phosphate in the cytosol. phosphoenolpyruvate synthase (EC 2.7.9.2), encoded by ADB55_RS05395. MetaNetX MNXR4414.
- ATP + D-Fructose 1-phosphate => ADP + D-Fructose 1,6-bisphosphate + H+ in the cytosol. fructose-1-phosphate kinase (EC 2.7.1.56), encoded by ADB55_RS08175 and unknown gene. MetaNetX MNXR2301.
- D-Fructose 1,6-bisphosphate <=> Dihydroxyacetone phosphate + Glyceraldehyde 3-phosphate in the cytosol. Fructose-Bisphosphate Aldolase (EC 4.1.2.13), encoded by ADB55_RS11680. Rhea 14732; KEGG R01068; MetaNetX MNXR99459.
- Dihydroxyacetone phosphate <=> Glyceraldehyde 3-phosphate in the cytosol. Triose-Phosphate Isomerase (EC 5.3.1.1), encoded by ADB55_RS05040. KEGG R01015; MetaNetX MNXR104918.
- Glyceraldehyde 3-phosphate + NAD+ + phosphate <=> 3-Phospho-D-glyceroyl phosphate + H+ + NADH in the cytosol. Glyceraldehyde-3-Phosphate Dehydrogenase (EC 1.2.1.12, 1.2.1.59), encoded by ADB55_RS04745. Rhea 10303; KEGG R01061; MetaNetX MNXR100040.
- 3-Phospho-D-glycerate + ATP <=> 3-Phospho-D-glyceroyl phosphate + ADP in the cytosol. Phosphoglycerate Kinase (EC 2.7.2.3), encoded by ADB55_RS08555. Rhea 14804; KEGG R01512; MetaNetX MNXR102538.
- D-Fructose 1,6-bisphosphate + H2O => D-Fructose 6-phosphate + phosphate in the cytosol. Fructose-Bisphosphatase (EC 3.1.3.11), encoded by ADB55_RS00660. MetaNetX MNXR99465.
- beta-D-glucose 6-phosphate <=> D-Fructose 6-phosphate in the cytosol. beta-D-Glucose 6-phosphate ketol-isomerase (EC 5.3.1.9), encoded by ADB55_RS04725. MetaNetX MNXR82946.
- ATP + D-Fructose 6-phosphate => ADP + D-Fructose 1,6-bisphosphate + H+ in the cytosol. Phosphofructokinase (EC 2.7.1.11), no gene assigned. MetaNetX MNXR102507.
- D-Glucose 6-phosphate <=> D-Fructose 6-phosphate in the cytosol. Glucose-6-Phosphate Isomerase (EC 5.3.1.9), encoded by ADB55_RS04725. MetaNetX MNXR102535.
- beta D-glucose <=> D-glucose in the cytosol. aldose 1-epimerase (glucose), reversible (EC 5.1.3.3), encoded by ADB55_RS04090. MetaNetX MNXR93728.
- ATP + D-glucose => ADP + D-Glucose 6-phosphate + H+ in the cytosol. Hexokinase (D-Glucose:ATP) (EC 2.7.1.1, 2.7.1.2), encoded by ADB55_RS05005. Rhea 17828; KEGG R00299; MetaNetX MNXR100612.
- D-Glucose 6-phosphate <=> beta-D-glucose 6-phosphate in the cytosol. alpha-D-Glucose 6-phosphate ketol-isomerase (EC 5.3.1.9), encoded by ADB55_RS04725. MetaNetX MNXR69084.
- beta D-Glucose 1-phosphate <=> beta-D-glucose 6-phosphate in the cytosol. phosphoglucomutase (EC 5.4.2.2), encoded by ADB55_RS04100. MetaNetX MNXR6562.
- D-Glucose 1-phosphate <=> D-Glucose 6-phosphate in the cytosol. Phosphoglucomutase (EC 5.4.2.2, 5.4.2.5, 5.4.2.8), encoded by ADB55_RS04720. KEGG R08639; MetaNetX MNXR102548.
- ATP + D-Glucose 1-phosphate + H+ => ADP alpha-D-glucoside(2-) + Diphosphate in the cytosol. glucose-1-phosphate adenylyltransferase (EC 2.7.7.27), encoded by unknown gene and ADB55_RS00985. MetaNetX MNXR33815.
- ATP + beta D-glucose => ADP + beta-D-glucose 6-phosphate + H+ in the cytosol. ATPD-glucose 6-phosphotransferase (EC 2.7.1.1), encoded by ADB55_RS05005. MetaNetX MNXR5673.
- S-Acetyldihydrolipoamide + CoA <=> Acetyl-CoA + dihydrolipoamide in the cytosol. pyruvate dehydrogenase (dihydrolipoamide) reversible (EC 2.3.1.12), encoded by ADB55_RS11330. MetaNetX MNXR55828.
- dihydrolipoamide + NAD+ => H+ + lipoamide + NADH in the cytosol. pyruvate dehydrogenase (dihydrolipoamide dehydrogenase) (EC 1.8.1.4), encoded by ADB55_RS10275 or ADB55_RS12195 or ADB55_RS08670. MetaNetX MNXR55548.
- ATP + D-Tagatose 6-phosphate => ADP + H+ + D-Tagatose 1,6-biphosphate in the cytosol. Phosphofructokinase (EC 2.7.1.11), encoded by ADB55_RS08175 and unknown gene. MetaNetX MNXR4173.
- D-Glycerate 2-phosphate <=> 3-Phospho-D-glycerate in the cytosol. Phosphoglycerate Mutase (EC 5.4.2.1, 5.4.2.11, 5.4.2.12), encoded by ADB55_RS04235. Rhea 15904; KEGG R01518; MetaNetX MNXR102547.

Genes: ADB55_RS11605, ADB55_RS10620, ADB55_RS08425, ADB55_RS11680, ADB55_RS00660, ADB55_RS08175, ADB55_RS04725, ADB55_RS04090, ADB55_RS04745, ADB55_RS00985, ADB55_RS05005, ADB55_RS07660, ADB55_RS03995, ADB55_RS11330, ADB55_RS10275, ADB55_RS12195, ADB55_RS08670, ADB55_RS08555, ADB55_RS04235, ADB55_RS04720, ADB55_RS04100, ADB55_RS05395, ADB55_RS07755, ADB55_RS05040

Subsystem: Glycolysis/gluconeogenesis